Translesion synthesis by POLI

Organism: Bos taurus
Source: Reactome R-BTA-5656121; GO: error-prone translesion synthesis (GO:0042276)

Inferred computationally, by protein orthology, from the curated human pathway; names of forms and residue numbers follow that pathway's proteins.

Parent pathway: Translesion synthesis by Y family DNA polymerases bypasses lesions on DNA template

Evidence (PubMed): 18242152, 16819516, 15254543, 15189446, 14657033, 15657443, 23143872, 20159559, 16357261, 10984059

Steps:

Step 1: POLI incorporates dNMP opposite to damaged DNA base
Equation: dNTP + POLI:REV1:POLZ:MonoUb:K164-PCNA:RPA:RFC:EtAD-DNA Template,Gamma-HOPdG-DNA Template -> POLI:REV1:POLZ:MonoUb:K164-PCNA:RPA:RFC:(EtAD:T)-DNA Template,(Gamma-HOPdG:C)-DNA Template + PPi
Compartment: nucleoplasm
Catalysed by: POLI:REV1:POLZ:MonoUb:K164-PCNA:RPA:RFC:EtAD-DNA Template,Gamma-HOPdG-DNA Template, DNA-directed DNA polymerase activity (active unit: POLI) (EC 2.7.7.7)
Where:
  dNTP = 2'-deoxyribonucleoside triphosphate
  POLI:REV1:POLZ:MonoUb:K164-PCNA:RPA:RFC:EtAD-DNA Template,Gamma-HOPdG-DNA Template = complex of MonoUb:K164-PCNA:RPA:RFC:EtAD-DNA Template,Gamma-HOPdG-DNA Template, POLI:Mg2+, POLZ, REV1
  MonoUb:K164-PCNA:RPA:RFC:EtAD-DNA Template,Gamma-HOPdG-DNA Template = complex of Ghost homologue of EtAD-DNA Template,Gamma-HOPdG-DNA Template, MonoUb:K164-PCNA:RPA:RFC
  MonoUb:K164-PCNA:RPA:RFC = complex of MonoUb:K164-PCNA homotrimer, RPA heterotrimer, RFC Heteropentamer
  MonoUb:K164-PCNA homotrimer = complex of MonoUb:K164-PCNA, 2 PCNA
  MonoUb:K164-PCNA = complex of Ubiquitin, MonoUb-K164-PCNA
  Ubiquitin = any of UBB(1-76), UBA52(1-76), RPS27A(1-76), UBC(1-76)
  MonoUb-K164-PCNA: with ubiquitinylated lysine at 164
  RPA heterotrimer = complex of RPA2, RPA1, RPA3
  RFC Heteropentamer = complex of RFC5, RFC3, RFC2, RFC4, RFC1
  POLI:Mg2+ = complex of Mg2+, POLI
  POLZ = complex of REV3L, Ghost homologue of MAD2L2
  POLI:REV1:POLZ:MonoUb:K164-PCNA:RPA:RFC:(EtAD:T)-DNA Template,(Gamma-HOPdG:C)-DNA Template = complex of MonoUb:K164-PCNA:RPA:RFC:(EtAD:T)-DNA Template,(Gamma-HOPdG:C)-DNA Template, POLI:Mg2+, POLZ, REV1
  MonoUb:K164-PCNA:RPA:RFC:(EtAD:T)-DNA Template,(Gamma-HOPdG:C)-DNA Template = complex of Ghost homologue of (EtAD:T)-DNA Template,(Gamma-HOPdG:C)-DNA Template, MonoUb:K164-PCNA:RPA:RFC
Evidence (PubMed): 16819516, 15254543, 15199127

Genes (16): PCNA, POLI, REV1, REV3L, RFC1, RFC2, RFC3, RFC4, RFC5, RPA1, RPA2, RPA3, RPS27A, UBA52, UBB, UBC